Carbohydrates and related molecules in Rhodoblastus acidophilus DSM 137
Subsystem of EMBL GEMs Rhodoblastus acidophilus DSM 137, a genome-scale metabolic model of Rhodoblastus acidophilus DSM 137. It holds 5 reactions and 2 genes.
The model file names no subsystems; reactions are grouped by the subsystem or pathway that their identifiers have in BiGG, VMH, KEGG or MetaCyc, so a group may be only a fragment of its pathway.

1. Glyoxalate carboligase (GLXCBL), EC 4.1.1.47
   2 Glyoxylate + H+ → CO2 + 2 Hydroxy 3 oxopropanoate  (cytosol)
   Genes: WP_088520158.1

2. 2 hydroxy 3 oxopropionate reductase  NAD (HOXPRx), EC 1.1.1, 1.1.1.60
   (R)-Glycerate + NAD+ ⇌ H+ + NADH + 2 Hydroxy 3 oxopropanoate  (cytosol)

3. Inositol catabolic reactions  lumped (INSCR)
   ATP + 2-Inosose → ADP + Dihydroxyacetone phosphate + 2 H+ + Malonate semialdehyde  (cytosol)

4. Methyl cis aconitase (MCA)
   2-Methylcitrate ⇌ Methylisocitrate  (cytosol)

5. Maltodextrin glucosidase  dextrin (MLTG6)
   2 H2O + Dextrin → 2 D-Glucose  (cytosol)
   Genes: WP_088518720.1

Genes: WP_088520158.1, WP_088518720.1